Organism: Hordeum vulgare
Source: MapMan bin assignment (PLAZA 5.0)

Genes assigned to this bin (1):
- Horvu_MOREX_5H01G266500

MapMan bin: RNA processing > organelle machinery > post-transcriptional gene expression regulation > plastidial transcript stability factor (HCF152)
Identifier: 16.11.5.4
Parent bin: RNA processing > organelle machinery > post-transcriptional gene expression regulation
